698960.3 (emmamglass/Gardnerella_Pangenome): Porphyrin and chlorophyll metabolism
Organism: Gardnerella greenwoodii 00703Dmash
16 reactions and 15 genes.
The model file names no subsystems; reactions are grouped by the subsystem or pathway that their identifiers have in BiGG, VMH, KEGG or MetaCyc, so a group may be only a fragment of its pathway.
Identifiers like ckp:ckrop_1905 are KEGG genes, often of other species, which seem to stand in for this genome's matching genes.

- L-Glutamate1-semialdehyde <=> 5-Aminolevulinate in the cytosol. (S)-4-Amino-5-oxopentanoate 4,5-aminomutase (EC 5.4.3.8), encoded by ckp:ckrop_1905.
- Mg + Protoporphyrin + H2O + ATP <=> Mg-protoporphyrin IX + ADP + Phosphate + 3 H+ in the cytosol. Magnesium-protoporphyrin IX chelatase (EC 6.6.1.1), encoded by mka:MK0192 or ssan:NX02_18490.
- Cobalt-precorrin 5B + S-Adenosyl-L-methionine <=> Cobalt-precorrin 6 + S-Adenosyl-homocysteine + H+ in the cytosol. S-Adenosyl-L-Methionine:Cobalt-Precorrin-5B (C1)-Methyltransferase (EC 2.1.1.195), encoded by pth:PTH_0951 or fpra:CG447_11805.
- S-Adenosyl-L-methionine + Cobalt-precorrin 6B <=> Cobalt-precorrin 7 + S-Adenosyl-homocysteine + H+ in the cytosol. rxn07588 (EC 2.1.1.-, 2.1.1.132), encoded by lmh:LMHCC_1455.
- UroporphyrinogenIII + 2 S-Adenosyl-L-methionine <=> 2 S-Adenosyl-homocysteine + H+ + Precorrin 2 in the cytosol. Uroporphyrinogen Methyltransferase (EC 2.1.1.107), encoded by lax:APT61_04690.
- Precorrin 2 + NAD <=> Sirohydrochlorin + NADH + 2 H+ in the cytosol. S-Adenosyl-L-methionine:uroporphyrin-III C-methyltransferase (EC 1.3.1.76), encoded by lax:APT61_04690.
- Fe2+ + Sirohydrochlorin <=> Siroheme + 2 H+ in the cytosol. Sirohydrochlorin Ferrochelatase (EC 4.99.1.4), encoded by lax:APT61_04690.
- Co2+ + Sirohydrochlorin <=> Cobalt-precorrin 2 + 2 H+ in the cytosol. Anaerobic Cobalt Chelatase (EC 4.99.1.3), encoded by kal:KALB_1452.
- Adenosyl cobyrinate diamide + 4 H2O + 4 ATP + 4 L-Glutamine <=> Adenosylcobyric acid + 4 ADP + 4 Phosphate + 4 L-Glutamate + 4 H+ in the cytosol. adenosylcobyric acid synthase (glutamine-hydrolysing) (EC 6.3.5.10), encoded by dor:Desor_2793.
- tRNA-Glu + ATP + L-Glutamate <=> L-Glutamyl-tRNA-Glu + PPi + AMP + H+ in the cytosol. Glutamate--Trna Ligase (EC 6.1.1.17, 6.1.1.24), encoded by bast:BAST_1520 or gva:HMPREF0424_0201.
- Dimethylbenzimidazole + Nicotinate ribonucleotide <=> H+ + Niacin + alpha-Ribazole 5'-phosphate in the cytosol. CobT (EC 2.4.2.21), encoded by bpsa:BBU_1201.
- alpha-Ribazole 5'-phosphate + H2O => alpha-Ribazole + Phosphate in the cytosol. alpha-ribazole 5-phosphate phosphatase (EC 3.1.3.73), encoded by cjk:jk0669.
- CoproporphyrinogenIII + 2 S-Adenosyl-L-methionine <=> ProtoporphyrinogenIX + 2 5'-Deoxyadenosine + 2 CO2 + 2 L-Methionine in the cytosol. Coproporphyrinogen-Iii:S-Adenosyl-L-Methionine Oxidoreductase(Decarboxylating) (EC 1.3.98.3, 1.3.99.22), encoded by sth:STH483.
- Mg-Protoporphyrin IX 13-monomethyl ester + H2O + A <=> 13(1)-Hydroxy-Mg-protoporphyrin IX 13-monomethyl ester + AH2 in the cytosol. rxn11665, encoded by cyj:Cyan7822_3999.
- 13(1)-Hydroxy-Mg-protoporphyrin IX 13-monomethyl ester + A <=> 13(1)-Oxo-Mg-protoporphyrin IX 13-monomethyl ester + AH2 in the cytosol. rxn11666, encoded by cyj:Cyan7822_3999.
- 13(1)-Oxo-Mg-protoporphyrin IX 13-monomethyl ester + A <=> Divinylprotochlorophyllide + AH2 in the cytosol. rxn11667, encoded by cyj:Cyan7822_3999.

Genes: ckp:ckrop_1905, mka:MK0192, ssan:NX02_18490, bast:BAST_1520, gva:HMPREF0424_0201, pth:PTH_0951, fpra:CG447_11805, dor:Desor_2793, cjk:jk0669, bpsa:BBU_1201, sth:STH483, cyj:Cyan7822_3999, lmh:LMHCC_1455, lax:APT61_04690, kal:KALB_1452